Pathway: Cysteine and methionine metabolism - Nocardia terpenica
KEGG pathway ntp00270
Organism: Nocardia terpenica (Prokaryotes > Bacteria > Actinomycetota > Nocardia)
The steps and any description are KEGG's general ones. This genome's genes are matched to them by orthology.
Class: Metabolism > Amino acid metabolism

Cysteine and methionine are sulfur-containing amino acids. Cysteine is synthesized from serine through different pathways in different organism groups. In bacteria and plants, cysteine is converted from serine (via acetylserine) by transfer of hydrogen sulfide. In animals, methionine-derived homocysteine is used as sulfur source and its condensation product with serine (cystathionine) is converted to cysteine. Cysteine is metabolized to pyruvate in multiple routes. Methionine is an essential amino acid, which animals cannot synthesize. In bacteria and plants, methionine is synthesized from aspartate. S-Adenosylmethionine (SAM), synthesized from methionine and ATP, is a methyl group donor in many important transfer reactions including DNA methylation for regulation of gene expression. SAM may also be used to regenerate methionine in the methionine salvage pathway.

[Methionine degradation (module M00035, complete in this genome)]
1. L-Methionine => S-Adenosyl-L-methionine. Orthophosphate + Diphosphate + S-Adenosyl-L-methionine <=> ATP + L-Methionine + H2O (R00177, EC 2.5.1.6). Catalysed by S-adenosylmethionine synthetase: CRH09_22435.
2. S-Adenosyl-L-methionine => S-Adenosyl-L-homocysteine. S-Adenosyl-L-methionine + DNA cytosine <=> S-Adenosyl-L-homocysteine + 5-Methylcytosine in DNA (R04858, EC 2.1.1.37). Catalysed by DNA (cytosine-5)-methyltransferase 1: CRH09_01090, CRH09_01595, CRH09_30515.
3. S-Adenosyl-L-homocysteine => L-Homocysteine. S-Adenosyl-L-homocysteine + H2O <=> Adenosine + L-Homocysteine (R00192, EC 3.13.2.1). Catalysed by adenosylhomocysteinase: CRH09_27555, CRH09_32585.
4. L-Serine + L-Homocysteine => L-Cystathionine. L-Serine + L-Homocysteine <=> L-Cystathionine + H2O (R01290, EC 4.2.1.22). Catalysed by cystathionine beta-synthase: CRH09_34210, CRH09_34605.

[Methionine biosynthesis, aspartate => homoserine => methionine (module M00017, partly present)]
1. L-Aspartate => 4-Phospho-L-aspartate. ATP + L-Aspartate <=> ADP + 4-Phospho-L-aspartate (R00480, EC 2.7.2.4). Catalysed by aspartate kinase: CRH09_02345.
2. 4-Phospho-L-aspartate => L-Aspartate 4-semialdehyde. L-Aspartate 4-semialdehyde + Orthophosphate + NADP+ <=> 4-Phospho-L-aspartate + NADPH + H+ (R02291, EC 1.2.1.11). Catalysed by aspartate-semialdehyde dehydrogenase: CRH09_02350.
3. L-Aspartate 4-semialdehyde <=> L-Homoserine. L-Homoserine + NAD+ <=> L-Aspartate 4-semialdehyde + NADH + H+ (R01773, EC 1.1.1.3). Catalysed by homoserine dehydrogenase: CRH09_07015. Alternatively: L-Homoserine + NADP+ <=> L-Aspartate 4-semialdehyde + NADPH + H+ (R01775, EC 1.1.1.3). Catalysed by homoserine dehydrogenase: CRH09_07015.
4. L-Homoserine <=> O-Succinyl-L-homoserine. Succinyl-CoA + L-Homoserine <=> CoA + O-Succinyl-L-homoserine (R01777, EC 2.3.1.46). Catalysed by homoserine O-acetyltransferase/O-succinyltransferase: CRH09_06115, CRH09_29965.
5. O-Succinyl-L-homoserine => L-Cystathionine. O-Succinyl-L-homoserine + L-Cysteine <=> L-Cystathionine + Succinate (R03260, EC 2.5.1.48). Catalysed by cystathionine gamma-synthase: CRH09_34180.
6. From the product of step 3: L-Homoserine => O-Phospho-L-homoserine. ATP + L-Homoserine <=> ADP + O-Phospho-L-homoserine (R01771, EC 2.7.1.39). Catalysed by homoserine kinase: CRH09_07025.
7. O-Phospho-L-homoserine => L-Cystathionine. Reaction R13363. No gene is listed for this step.
8. L-Cystathionine => L-Homocysteine. Reaction R01286. No gene is listed for this step.
9. L-Homocysteine => L-Methionine. 5-Methyltetrahydrofolate + L-Homocysteine <=> Tetrahydrofolate + L-Methionine (R00946, EC 2.1.1.13). Catalysed by 5-methyltetrahydrofolate--homocysteine methyltransferase: metH (CRH09_17055). Alternatively: 5-Methyltetrahydropteroyltri-L-glutamate + L-Homocysteine <=> Tetrahydropteroyltri-L-glutamate + L-Methionine (R04405, EC 2.1.1.14). Catalysed by 5-methyltetrahydropteroyltriglutamate--homocysteine methyltransferase: CRH09_28245, CRH09_37240.

[Methionine salvage pathway (module M00034, partly present)]
1. L-Methionine => S-Adenosyl-L-methionine. Reaction R00177 (CRH09_22435), as in step 1 of module M00035.
2. S-Adenosyl-L-methionine => S-Adenosylmethioninamine. Reaction R00178. No gene is listed for this step.
3. S-Adenosylmethioninamine => 5'-Methylthioadenosine. S-Adenosylmethioninamine + Putrescine <=> 5'-Methylthioadenosine + Spermidine (R01920, EC 2.5.1.16). Catalysed by spermidine synthase: speD (CRH09_24730).
4. 5'-Methylthioadenosine => 5-Methylthio-D-ribose. Reaction R01401. No gene is listed for this step.
5. 5-Methylthio-D-ribose => S-Methyl-5-thio-D-ribose 1-phosphate. Reaction R04143. No gene is listed for this step.
- Alternative to steps 4-5: 5'-Methylthioadenosine => S-Methyl-5-thio-D-ribose 1-phosphate. 5'-Methylthioadenosine + Orthophosphate <=> Adenine + S-Methyl-5-thio-D-ribose 1-phosphate (R01402, EC 2.4.2.28). Catalysed by 5'-methylthioadenosine phosphorylase: CRH09_05655; purine-nucleoside/S-methyl-5'-thioadenosine phosphorylase / adenosine deaminase: CRH09_12695.
6. S-Methyl-5-thio-D-ribose 1-phosphate <=> S-Methyl-5-thio-D-ribulose 1-phosphate (R04420, EC 5.3.1.23). Catalysed by methylthioribose-1-phosphate isomerase: CRH09_18155.
7. S-Methyl-5-thio-D-ribulose 1-phosphate => 2,3-Diketo-5-methylthiopentyl-1-phosphate. S-Methyl-5-thio-D-ribulose 1-phosphate <=> 2,3-Diketo-5-methylthiopentyl-1-phosphate + H2O (R07392, EC 4.2.1.109). Catalysed by methylthioribulose-1-phosphate dehydratase: CRH09_15275.
8. 2,3-Diketo-5-methylthiopentyl-1-phosphate => 2-Hydroxy-3-keto-5-methylthiopentenyl-1-phosphate. Reaction R07393. No gene is listed for this step.
9. 2-Hydroxy-3-keto-5-methylthiopentenyl-1-phosphate => 1,2-Dihydroxy-5-(methylthio)pent-1-en-3-one. Reaction R07394. No gene is listed for this step.
- Alternative to steps 8-9: 2,3-Diketo-5-methylthiopentyl-1-phosphate => 1,2-Dihydroxy-5-(methylthio)pent-1-en-3-one. 2,3-Diketo-5-methylthiopentyl-1-phosphate + H2O <=> 1,2-Dihydroxy-5-(methylthio)pent-1-en-3-one + Orthophosphate (R07395, EC 3.1.3.77). Catalysed by enolase-phosphatase E1: mtnC (CRH09_18165).
10. 1,2-Dihydroxy-5-(methylthio)pent-1-en-3-one => 4-Methylthio-2-oxobutanoic acid. 1,2-Dihydroxy-5-(methylthio)pent-1-en-3-one + Oxygen <=> 4-Methylthio-2-oxobutanoic acid + Formate (R07364, EC 1.13.11.54). Catalysed by 1,2-dihydroxy-3-keto-5-methylthiopentene dioxygenase: CRH09_18160.
11. 4-Methylthio-2-oxobutanoic acid => L-Methionine. Reaction R07396 or R12507. No gene is listed for this step.

[Further reactions]
- O-Acetyl-L-serine + Hydrogen sulfide => L-Cysteine. O-Acetyl-L-serine + Hydrogen sulfide <=> L-Cysteine + Acetate (R00897, EC 2.5.1.47). Catalysed by cysteine synthase: CRH09_02250, CRH09_04785.
- Methanethiol => L-Methionine. O-Acetyl-L-homoserine + Methanethiol <=> L-Methionine + Acetate (R00651, EC 2.5.1.49). Catalysed by O-acetylhomoserine (thiol)-lyase: CRH09_06120.
- 1,2-Dihydroxy-5-(methylthio)pent-1-en-3-one => 3-(Methylthio)propanoate. 1,2-Dihydroxy-5-(methylthio)pent-1-en-3-one + Oxygen <=> 3-(Methylthio)propanoate + Formate + CO (R07363, EC 1.13.11.53). Catalysed by 1,2-dihydroxy-3-keto-5-methylthiopentene dioxygenase: CRH09_18160.
- L-Homocysteine => L-Methionine. S-Methyl-L-methionine + L-Homocysteine <=> 2 L-Methionine (R11063, EC 2.1.1.10). Catalysed by homocysteine S-methyltransferase: CRH09_07325.
- L-Homoserine => O-Acetyl-L-homoserine. Acetyl-CoA + L-Homoserine <=> CoA + O-Acetyl-L-homoserine (R01776, EC 2.3.1.31). Catalysed by homoserine O-acetyltransferase/O-succinyltransferase: CRH09_06115, CRH09_29965.
- O-Acetyl-L-homoserine => L-Homocysteine. O-Acetyl-L-homoserine + Hydrogen sulfide <=> L-Homocysteine + Acetate (R01287, EC 2.5.1.49). Catalysed by O-acetylhomoserine (thiol)-lyase: CRH09_06120.
- O-Acetyl-L-homoserine => L-Homocysteine. O-Acetyl-L-homoserine + Thiosulfate + Thioredoxin + H+ <=> L-Homocysteine + Sulfite + Thioredoxin disulfide + Acetate (R02026). Catalysed by cystathionine gamma-synthase: CRH09_34180; O-acetylhomoserine (thiol)-lyase: CRH09_06120.
- O-Acetyl-L-homoserine => L-Cystathionine. O-Acetyl-L-homoserine + L-Cysteine <=> L-Cystathionine + Acetate (R03217, EC 2.5.1.48). Catalysed by cystathionine gamma-synthase: CRH09_34180.
- O-Succinyl-L-homoserine => 2-Oxobutanoate. O-Succinyl-L-homoserine + H2O <=> 2-Oxobutanoate + Succinate + Ammonia (R00999, EC 2.5.1.48). Catalysed by cystathionine gamma-synthase: CRH09_34180.
- 2-Oxobutanoate <=> (S)-2-Aminobutanoate. (S)-2-Aminobutanoate + 2-Oxoglutarate <=> 2-Oxobutanoate + L-Glutamate (R10991, EC 2.6.1.42). Catalysed by branched-chain amino acid aminotransferase: CRH09_12320.
- (S)-2-Aminobutanoate => gamma-L-Glutamyl-L-2-aminobutyrate. ATP + L-Glutamate + (S)-2-Aminobutanoate <=> ADP + Orthophosphate + gamma-L-Glutamyl-L-2-aminobutyrate (R10993, EC 6.3.2.2). Catalysed by glutamate---cysteine ligase: egtA (CRH09_34710).
- O-Succinyl-L-homoserine => L-Homocysteine. O-Succinyl-L-homoserine + Hydrogen sulfide <=> L-Homocysteine + Succinate (R01288, EC 2.5.1.48, 2.5.1.-). Catalysed by cystathionine gamma-synthase: CRH09_34180; O-succinylhomoserine sulfhydrylase: CRH09_37800.
- L-Cysteine <=> Pyruvate. L-Cysteine + H2O <=> Hydrogen sulfide + Pyruvate + Ammonia (R00782, EC 4.4.1.28). Catalysed by L-cysteine desulfidase: CRH09_02250, CRH09_04785.
- Mercaptopyruvate => Pyruvate. Mercaptopyruvate + Thioredoxin <=> Hydrogen sulfide + Pyruvate + Thioredoxin disulfide (R03105, EC 2.8.1.2). Catalysed by thiosulfate/3-mercaptopyruvate sulfurtransferase: CRH09_03870, CRH09_06540, CRH09_06740.
- L-Serine => Dehydroalanine. L-Serine <=> Dehydroalanine + H2O (R00590, EC 4.3.1.17). Catalysed by L-serine dehydratase: CRH09_17850.
- O-Phospho-L-serine <=> 3-Phosphonooxypyruvate. O-Phospho-L-serine + 2-Oxoglutarate <=> 3-Phosphonooxypyruvate + L-Glutamate (R04173, EC 2.6.1.52). Catalysed by phosphoserine aminotransferase: CRH09_04210.
- 3-Phosphonooxypyruvate <=> 3-Phospho-D-glycerate. 3-Phospho-D-glycerate + NAD+ <=> 3-Phosphonooxypyruvate + NADH + H+ (R01513, EC 1.1.1.95). Catalysed by D-3-phosphoglycerate dehydrogenase / 2-oxoglutarate reductase: CRH09_19440, CRH09_28385.
- O-Phospho-L-serine => L-Cysteine. O-Phospho-L-serine + Hydrogen sulfide <=> L-Cysteine + Orthophosphate (R07274, EC 2.5.1.47). Catalysed by cysteine synthase: CRH09_02250, CRH09_04785.
- O-Phospho-L-serine => S-Sulfo-L-cysteine. O-Phospho-L-serine + Thiosulfate <=> S-Sulfo-L-cysteine + Orthophosphate (R12092, EC 2.8.5.1). Catalysed by S-sulfo-L-cysteine synthase (3-phospho-L-serine-dependent): CRH09_21180.
- 1-Aminocyclopropane-1-carboxylate => 2-Oxobutanoate. 1-Aminocyclopropane-1-carboxylate + H2O <=> 2-Oxobutanoate + Ammonia (R00997, EC 3.5.99.7). Catalysed by 1-aminocyclopropane-1-carboxylate deaminase: CRH09_12980.
- (2R)-3-Sulfolactate <=> 3-Sulfopyruvate. (2R)-3-Sulfolactate + NAD+ <=> 3-Sulfopyruvate + NADH + H+ (R07136, EC 1.1.1.37). Catalysed by malate dehydrogenase: CRH09_22675.

[Compounds on the reference map, across all species]
S-Adenosyl-L-methionine; S-Adenosyl-L-homocysteine; Pyruvate; L-Alanine; L-Aspartate; Glutathione; Sulfate; L-Serine; L-Methionine; Sulfite; L-Cysteine; 2-Oxobutanoate; L-Homocysteine; 5'-Methylthioadenosine; 3-Phospho-D-glycerate; L-Homoserine; Hydrogen sulfide; Methanethiol; L-Aspartate 4-semialdehyde; L-Cystine; L-Cysteate; 3-Sulfino-L-alanine; D-Cysteine; Mercaptopyruvate; O-Acetyl-L-serine; O-Phospho-L-serine; O-Acetyl-L-homoserine; O-Phospho-L-homoserine; O-Succinyl-L-homoserine; S-Adenosylmethioninamine; 4-Methylthio-2-oxobutanoic acid; 1-Aminocyclopropane-1-carboxylate; L-Homocystine; Thiocysteine; Dehydroalanine; L-Cystathionine; (S)-2-Aminobutanoate; L-Methionine S-oxide; 4-Phospho-L-aspartate; 5-Methylthio-D-ribose; N-Formylmethionine; 3-Phosphonooxypyruvate; S-Inosyl-L-homocysteine; S-Ribosyl-L-homocysteine; S-Methyl-5-thio-D-ribose 1-phosphate; S-Methyl-5-thio-D-ribulose 1-phosphate; Nicotianamine; Aminoacyl-L-methionine; S-Glutathionyl-L-cysteine; 3-Sulfinylpyruvate; 3-Sulfopyruvate; 3-Mercaptolactate; S-Sulfo-L-cysteine; Ethylene; 3-(Methylthio)propanoate; Sulfur dioxide; 1-Deoxy-D-xylulose 5-phosphate; HSO3-; (S)-3-Sulfolactate; (2R)-3-Sulfolactate; 1,2-Dihydroxy-5-(methylthio)pent-1-en-3-one; 2,3-Diketo-5-methylthiopentyl-1-phosphate; 2-Hydroxy-3-keto-5-methylthiopentenyl-1-phosphate; N-Acyl-L-homoserine lactone; 5'-S-Methyl-5'-thioinosine; gamma-L-Glutamyl-L-2-aminobutyrate; Ophthalmate; S-Methyl-1-thio-D-xylulose 5-phosphate

[Modules complete in this genome]
- Methionine degradation (M00035)

[Related pathways]
- Glycolysis / Gluconeogenesis; Alanine, aspartate and glutamate metabolism; Glycine, serine and threonine metabolism; Valine, leucine and isoleucine biosynthesis; Taurine and hypotaurine metabolism; Glutathione metabolism; Pyruvate metabolism; Propanoate metabolism; Pantothenate and CoA biosynthesis; Terpenoid backbone biosynthesis; Sulfur metabolism
